Riboflavin biosynthesis in Methanococcus maripaludis S2

Class: Cofactor biosynthesis. Proteins placed by automatic annotation (unreviewed entries).

Sub-pathway: 2-hydroxy-3-oxobutyl phosphate from D-ribulose 5-phosphate
Step 1 of 1: 3,4-dihydroxy-2-butanone-4-phosphate synthase (EC 4.1.99.12). Genes: ribB (MMP0183, Q6M0T5)
  D-ribulose 5-phosphate = (2S)-2-hydroxy-3-oxobutyl phosphate + formate + H(+) [RHEA:18457]

Sub-pathway: riboflavin from 2-hydroxy-3-oxobutyl phosphate and 5-amino-6-(D-ribitylamino)uracil
Step 2 of 2: riboflavin synthase (EC 2.5.1.9). Genes: ribC (MMP0180, Q6M0T8)
  2 6,7-dimethyl-8-(1-D-ribityl)lumazine + H(+) = 5-amino-6-(D-ribitylamino)uracil + riboflavin [RHEA:20772]

Not placed at a step:
Member: 2,5-diamino-6-(ribosylamino)-4(3H)-pyrimidinone 5'-phosphate reductase (EC 1.1.1.302). Genes: MMP1348 (Q6LXK2)
  2,5-diamino-6-(1-D-ribitylamino)pyrimidin-4(3H)-one 5'-phosphate + NAD(+) = 2,5-diamino-6-(1-D-ribosylamino)pyrimidin-4(3H)-one 5'-phosphate + NADH + H(+) [RHEA:27274]
  2,5-diamino-6-(1-D-ribitylamino)pyrimidin-4(3H)-one 5'-phosphate + NADP(+) = 2,5-diamino-6-(1-D-ribosylamino)pyrimidin-4(3H)-one 5'-phosphate + NADPH + H(+) [RHEA:27278]
